One subsystem of EMBL GEMs Sphaerobacter thermophilus DSM 20745, a genome-scale metabolic model of Sphaerobacter thermophilus DSM 20745: 4 reactions and 1 gene.
The model file names no subsystems; reactions are grouped by the subsystem or pathway that their identifiers have in BiGG, VMH, KEGG or MetaCyc, so a group may be only a fragment of its pathway.

reaction | equation | compartment | EC | gene rule | PMID
Dehydrogluconokinase | ATP + 2 H+ + 2-Dehydro-D-gluconate → ADP + 6-Phospho-2-dehydro-D-gluconate | cytosol | 2.7.1.13 | - | -
Phosphogluconate 2 dehydrogenase | NADPH + 6-Phospho-2-dehydro-D-gluconate ⇌ 6-Phospho-D-gluconate + 2 H+ + NADP+ | cytosol | 1.1.1.43 | WP_012871694.1 | -
GADktpp | FAD [cytosol] + D-Gluconate [periplasm] ⇌ FADH2 [cytosol] + 2-Dehydro-D-gluconate [periplasm] | several | 1.1.99.3 | - | -
PDH2 | CoA + FMN + H+ + Pyruvate → Acetyl-CoA + CO2 + Reduced FMN | cytosol | - | - | -

Subsystem: Glycolysis